Arginine and proline metabolism - Alkalicoccobacillus gibsonii
KEGG pathway bgi00330
Organism: Alkalicoccobacillus gibsonii (Prokaryotes > Bacteria > Bacilli > Alkalicoccobacillus)
The steps and any description are KEGG's general ones. This genome's genes are matched to them by orthology.
Class: Metabolism > Amino acid metabolism

[Polyamine biosynthesis, arginine => agmatine => putrescine => spermidine (module M00133, complete in this genome)]
(1) L-Arginine => Agmatine. L-Arginine <=> Agmatine + CO2 (R00566, EC 4.1.1.19). Catalysed by arginine decarboxylase: BGM20_01685.
(2) Agmatine => Putrescine. Agmatine + H2O <=> Putrescine + Urea (R01157, EC 3.5.3.11). Catalysed by agmatinase: BGM20_13000.
(3) New starting compound: S-Adenosyl-L-methionine => S-Adenosylmethioninamine. S-Adenosyl-L-methionine + H+ <=> S-Adenosylmethioninamine + CO2 (R00178, EC 4.1.1.50). Catalysed by S-adenosylmethionine decarboxylase: BGM20_08445.
(4) S-Adenosylmethioninamine + Putrescine => Spermidine. S-Adenosylmethioninamine + Putrescine <=> 5'-Methylthioadenosine + Spermidine (R01920, EC 2.5.1.16). Catalysed by spermidine synthase: BGM20_13005.

[Proline metabolism (module M00972, complete in this genome)]
(1) L-Ornithine <=> L-Glutamate 5-semialdehyde. L-Ornithine + 2-Oxoglutarate <=> L-Glutamate 5-semialdehyde + L-Glutamate (R00667, EC 2.6.1.13). Catalysed by ornithine--oxo-acid transaminase: BGM20_14405.
(2) L-Glutamate 5-semialdehyde <=> (S)-1-Pyrroline-5-carboxylate. L-Glutamate 5-semialdehyde <=> (S)-1-Pyrroline-5-carboxylate + H2O (R03314). Non-enzymatic.
(3) (S)-1-Pyrroline-5-carboxylate <=> L-Proline. L-Proline + NAD+ <=> (S)-1-Pyrroline-5-carboxylate + NADH + H+ (R01248, EC 1.5.1.2). Catalysed by pyrroline-5-carboxylate reductase: BGM20_05635, BGM20_03805, BGM20_00775. Alternatively: L-Proline + NADP+ <=> (S)-1-Pyrroline-5-carboxylate + NADPH + H+ (R01251, EC 1.5.1.2). Catalysed by pyrroline-5-carboxylate reductase: BGM20_05635, BGM20_03805, BGM20_00775.
(4) L-Proline => (S)-1-Pyrroline-5-carboxylate. L-Proline + Quinone <=> (S)-1-Pyrroline-5-carboxylate + Hydroquinone (R01253, EC 1.5.5.2). Catalysed by proline dehydrogenase: BGM20_10540, BGM20_16655.

[Proline biosynthesis, glutamate => proline (module M00015, complete in this genome)]
(1) L-Glutamate => L-Glutamyl 5-phosphate. ATP + L-Glutamate <=> ADP + L-Glutamyl 5-phosphate (R00239, EC 2.7.2.11). Catalysed by glutamate 5-kinase: BGM20_03800, BGM20_00880.
(2) L-Glutamyl 5-phosphate => L-Glutamate 5-semialdehyde. L-Glutamate 5-semialdehyde + Orthophosphate + NADP+ <=> L-Glutamyl 5-phosphate + NADPH + H+ (R03313, EC 1.2.1.41). Catalysed by glutamate-5-semialdehyde dehydrogenase: BGM20_00885.
(3) L-Glutamate 5-semialdehyde <=> (S)-1-Pyrroline-5-carboxylate. L-Glutamate 5-semialdehyde <=> (S)-1-Pyrroline-5-carboxylate + H2O (R03314). Non-enzymatic.
(4) (S)-1-Pyrroline-5-carboxylate <=> L-Proline. Reaction R01251 (BGM20_05635, BGM20_03805, BGM20_00775), as in step 3 of module M00972.

[GABA biosynthesis, eukaryotes, putrescine => GABA (module M00135, complete in this genome)]
(1) Putrescine => N-Acetylputrescine. Reaction R01156. No gene is listed for this step.
(2) N-Acetylputrescine => N4-Acetylaminobutanal. N-Acetylputrescine + H2O + Oxygen <=> N4-Acetylaminobutanal + Ammonia + Hydrogen peroxide (R04025, EC 1.4.3.4). Catalysed by monoamine oxidase: BGM20_04080.
(3) N4-Acetylaminobutanal => 4-Acetamidobutanoate. N4-Acetylaminobutanal + NAD+ + H2O <=> 4-Acetamidobutanoate + NADH + H+ (R05050, EC 1.2.1.3). Catalysed by aldehyde dehydrogenase (NAD+): BGM20_13245, BGM20_14200, BGM20_13695, BGM20_04240.
(4) 4-Acetamidobutanoate => 4-Aminobutanoate. Reaction R01987. No gene is listed for this step.

[Further reactions]
  L-Glutamate 5-semialdehyde => L-Glutamate. L-Glutamate 5-semialdehyde + NADP+ + H2O <=> L-Glutamate + NADPH + H+ (R13148, EC 1.2.1.88). Catalysed by 1-pyrroline-5-carboxylate dehydrogenase: BGM20_13150, BGM20_16660.
  L-Arginine => L-Ornithine. L-Arginine + H2O <=> L-Ornithine + Urea (R00551, EC 3.5.3.1). Catalysed by arginase: BGM20_14395.
  N(omega)-Hydroxyarginine => Nitric oxide. 2 N(omega)-Hydroxyarginine + Reduced flavodoxin + 2 Oxygen <=> 2 L-Citrulline + 2 Nitric oxide + Oxidized flavodoxin + 2 H2O (R11713, EC 1.14.14.47). Catalysed by nitric-oxide synthase, bacterial: BGM20_19000.
  L-Arginine => N(omega)-Hydroxyarginine. 2 L-Arginine + 2 Reduced flavodoxin + 2 Oxygen <=> 2 N(omega)-Hydroxyarginine + 2 Oxidized flavodoxin + 2 H2O (R11712, EC 1.14.14.47). Catalysed by nitric-oxide synthase, bacterial: BGM20_19000.
  4-Aminobutyraldehyde => 4-Aminobutanoate. 4-Aminobutyraldehyde + NADP+ + H2O <=> 4-Aminobutanoate + NADPH + H+ (R01986, EC 1.2.1.3). Catalysed by aldehyde dehydrogenase (NAD+): BGM20_13245, BGM20_14200, BGM20_13695, BGM20_04240.
  4-Aminobutyraldehyde => 4-Aminobutanoate. 4-Aminobutyraldehyde + NAD+ + H2O <=> 4-Aminobutanoate + NADH + H+ (R02549, EC 1.2.1.3). Catalysed by aldehyde dehydrogenase (NAD+): BGM20_13245, BGM20_14200, BGM20_13695, BGM20_04240.
  Putrescine => N-Acetylputrescine. Acetyl-CoA + Putrescine <=> CoA + N-Acetylputrescine (R01154, EC 2.3.1.57). Catalysed by diamine N-acetyltransferase: BGM20_07140.
  L-Glutamate 5-semialdehyde => L-Glutamate. L-Glutamate 5-semialdehyde + NAD+ + H2O <=> L-Glutamate + NADH + H+ (R00245, EC 1.2.1.88). Catalysed by 1-pyrroline-5-carboxylate dehydrogenase: BGM20_13150, BGM20_16660.
  (S)-1-Pyrroline-5-carboxylate => L-Glutamate. (S)-1-Pyrroline-5-carboxylate + NAD+ + 2 H2O <=> L-Glutamate + NADH + H+ (R00707, EC 1.2.1.88). Catalysed by 1-pyrroline-5-carboxylate dehydrogenase: BGM20_13150, BGM20_16660.
  L-1-Pyrroline-3-hydroxy-5-carboxylate => Hydroxyproline. Hydroxyproline + NAD+ <=> L-1-Pyrroline-3-hydroxy-5-carboxylate + NADH + H+ (R03291, EC 1.5.1.2). Catalysed by pyrroline-5-carboxylate reductase: BGM20_05635, BGM20_03805, BGM20_00775.
  L-1-Pyrroline-3-hydroxy-5-carboxylate => Hydroxyproline. Hydroxyproline + NADP+ <=> L-1-Pyrroline-3-hydroxy-5-carboxylate + NADPH + H+ (R03293, EC 1.5.1.2). Catalysed by pyrroline-5-carboxylate reductase: BGM20_05635, BGM20_03805, BGM20_00775.
  L-4-Hydroxyglutamate semialdehyde => L-erythro-4-Hydroxyglutamate. L-erythro-4-Hydroxyglutamate + NADH + H+ <=> L-4-Hydroxyglutamate semialdehyde + NAD+ + H2O (R05051, EC 1.2.1.88). Catalysed by 1-pyrroline-5-carboxylate dehydrogenase: BGM20_13150, BGM20_16660.
  L-erythro-4-Hydroxyglutamate => (4R)-4-Hydroxy-2-oxoglutarate. L-erythro-4-Hydroxyglutamate + 2-Oxoglutarate <=> (4R)-4-Hydroxy-2-oxoglutarate + L-Glutamate (R05052, EC 2.6.1.1). Catalysed by aspartate aminotransferase: BGM20_04900; aspartate aminotransferase: BGM20_20065.
  L-erythro-4-Hydroxyglutamate => (4R)-4-Hydroxy-2-oxoglutarate. D-Aspartate + (4R)-4-Hydroxy-2-oxoglutarate <=> Oxaloacetate + L-erythro-4-Hydroxyglutamate (R05053, EC 2.6.1.21). Catalysed by D-alanine transaminase: BGM20_20110.
  L-1-Pyrroline-3-hydroxy-5-carboxylate => L-erythro-4-Hydroxyglutamate. L-1-Pyrroline-3-hydroxy-5-carboxylate + NAD+ + 2 H2O <=> L-erythro-4-Hydroxyglutamate + NADH + H+ (R04444, EC 1.2.1.88). Catalysed by 1-pyrroline-5-carboxylate dehydrogenase: BGM20_13150, BGM20_16660.
  L-1-Pyrroline-3-hydroxy-5-carboxylate => L-erythro-4-Hydroxyglutamate. L-1-Pyrroline-3-hydroxy-5-carboxylate + NADP+ + 2 H2O <=> L-erythro-4-Hydroxyglutamate + NADPH + H+ (R04445, EC 1.2.1.88). Catalysed by 1-pyrroline-5-carboxylate dehydrogenase: BGM20_13150, BGM20_16660.

[Compounds on the reference map, across all species]
Peptide; S-Adenosyl-L-methionine; Pyruvate; L-Glutamate; Glyoxylate; L-Arginine; L-Ornithine; Urea; Putrescine; L-Proline; Agmatine; Sarcosine; p-Coumaroyl-CoA; Creatine; Spermidine; 4-Aminobutanoate; Feruloyl-CoA; 5-Aminopentanoate; N-Carbamoylputrescine; L-Aspartate 4-semialdehyde; Nitric oxide; 4-Aminobutyraldehyde; Guanidinoacetate; Spermine; D-Proline; Creatinine; Homocarnosine; 1,3-Diaminopropane; 4-Guanidinobutanoate; N-Carbamoylsarcosine; 5-Amino-2-oxopentanoic acid; S-Adenosylmethioninamine; Hydroxyproline; L-Glutamate 5-semialdehyde; N-Acetyl-L-glutamate 5-semialdehyde; Nopaline; Phosphocreatine; N-Methylhydantoin; 4-Guanidinobutanal; N-Acetylputrescine; 4-Acetamidobutanoate; 4-Guanidinobutanamide; Phosphoguanidinoacetate; L-Glutamyl 5-phosphate; N2-Succinyl-L-arginine; Norspermidine; N2-Succinyl-L-ornithine; 1-Pyrroline-2-carboxylate; 5-Guanidino-2-oxopentanoate; (S)-1-Pyrroline-5-carboxylate; Octopine; L-1-Pyrroline-3-hydroxy-5-carboxylate; trans-3-Hydroxy-L-proline; N-Succinyl-L-glutamate; N-Succinyl-L-glutamate 5-semialdehyde; N(omega)-Hydroxyarginine; N4-Acetylaminobutanal; L-4-Hydroxyglutamate semialdehyde; L-Arginine phosphate; (4R)-4-Hydroxy-2-oxoglutarate; L-erythro-4-Hydroxyglutamate; Feruloylputrescine; gamma-L-Glutamylputrescine; gamma-Glutamyl-gamma-aminobutyraldehyde; 4-(L-gamma-Glutamylamino)butanoate; Carboxyspermidine; Carboxynorspermidine; p-Coumaroylputrescine; cis-3-Hydroxy-L-proline

[Modules complete in this genome]
  Polyamine biosynthesis, arginine => agmatine => putrescine => spermidine (M00133)
  GABA biosynthesis, eukaryotes, putrescine => GABA (M00135)
  Proline biosynthesis, glutamate => proline (M00015)
  Proline degradation, proline => glutamate (M00970)
  Proline metabolism (M00972)

[Related pathways]
  Citrate cycle (TCA cycle); Arginine biosynthesis; Alanine, aspartate and glutamate metabolism; Glycine, serine and threonine metabolism; Cysteine and methionine metabolism; Lysine degradation; beta-Alanine metabolism; D-Amino acid metabolism; Glutathione metabolism; Glyoxylate and dicarboxylate metabolism; Butanoate metabolism; Pantothenate and CoA biosynthesis
